backdoor pathway of androgen biosynthesis in Paragemmobacter aquarius
Subsystem of Gemmobacter-aquarius (paromita98/RECONSTRUCTION-OF-GENOME-SCALE-METABOLIC-MODEL), a genome-scale metabolic model of Paragemmobacter aquarius. It holds 10 reactions and 1 gene.

- NADP + Testosterone <=> H+ + NADPH + Androstenedione in the cytosol. Testosterone:NADP+ 17-oxidoreductase (EC 1.1.1.64), encoded by NZ_CP028918_1_2975324_2974506.
- NAD + Androsterone <=> H+ + NADH + Androstanedione in the cytosol. Androsterone:NAD+ oxidoreductase (EC 1.1.1.213), no gene assigned.
- NADP + Androsterone <=> H+ + NADPH + Androstanedione in the cytosol. Androsterone:NADP+ oxidoreductase (EC 1.1.1.213), no gene assigned.
- NAD + 5beta-Cholestane-3alpha,7alpha-diol <=> H+ + NADH + 7alpha-Hydroxy-5beta-cholestan-3-one in the cytosol. 3alpha,7alpha-Dihydroxy-5beta-cholestane:NAD+ oxidoreductase (B-specific) (EC 1.1.1.213), no gene assigned.
- NADP + 5beta-Cholestane-3alpha,7alpha-diol <=> H+ + NADPH + 7alpha-Hydroxy-5beta-cholestan-3-one in the cytosol. 3alpha,7alpha-Dihydroxy-5beta-cholestane:NADP+ oxidoreductase (B-specific) (EC 1.1.1.213), no gene assigned.
- NAD + 3alpha,7alpha,12alpha-Trihydroxycoprostane <=> H+ + NADH + 7alpha,12alpha-Dihydroxy-5beta-cholestan-3-one in the cytosol. 3alpha,7alpha,12alpha-Trihydroxy-5beta-cholestane:NAD+ oxidoreductase (B-specific) (EC 1.1.1.213), no gene assigned.
- NADP + 3alpha,7alpha,12alpha-Trihydroxycoprostane <=> H+ + NADPH + 7alpha,12alpha-Dihydroxy-5beta-cholestan-3-one in the cytosol. 3alpha,7alpha,12alpha-Trihydroxy-5beta-cholestane:NADP+ oxidoreductase (B-specific) (EC 1.1.1.213), no gene assigned.
- H+ + NADPH + 5alpha-Pregnane-3,20-dione <=> NADP + 3-alpha-OH DHP in the cytosol. 3alpha-hydroxy-5alpha-pregnan-20-one:NADP+ 3-oxidoreductase(A-specific) (EC 1.1.1.213), no gene assigned.
- H+ + NADPH + Allopregnane-21-ol-3,20-dione <=> NADP + 5-alpha-THDOC in the cytosol. 3alpha,21-dihydroxy-5alpha-pregnan-20-one:NADP+ 3-oxidoreductase(A-specific) (EC 1.1.1.213), no gene assigned.
- H+ + NADPH + Allopregnan-20alpha-ol-3-one <=> NADP + Allopregnane-3alpha,20alpha-diol in the cytosol. 5alpha-pregnane-3alpha,20alpha-diol:NADP+ oxidoreductase(A-specific) (EC 1.1.1.213), no gene assigned.